Organism: Carpinus fangiana
Source: MapMan bin assignment (PLAZA 5.0)

Component SCD1 (1):
Cfa019795

Component SCD2 (2):
Cfa009435, Cfa006501

MapMan bin: Vesicle trafficking > exocytic trafficking > exocytosis regulation > Exocyst-associated SCD complex
Identifier: 22.5.2.1
Parent bin: Vesicle trafficking > exocytic trafficking > exocytosis regulation
Child terms with annotated genes: Vesicle trafficking > exocytic trafficking > exocytosis regulation > Exocyst-associated SCD complex > component SCD1 (1); Vesicle trafficking > exocytic trafficking > exocytosis regulation > Exocyst-associated SCD complex > component SCD2 (2)
